Transport, Inner Membrane in Rippkaea orientalis PCC 8801
Subsystem of KBase model GCF_000021805.1, a genome-scale metabolic model of Rippkaea orientalis PCC 8801. It holds 11 reactions and 9 genes.
The model file names no subsystems; reactions are grouped by the subsystem or pathway that their identifiers have in BiGG, VMH, KEGG or MetaCyc, so a group may be only a fragment of its pathway.

1. nonpolar-amino-acid-transporting ATPase (rxn05161_c0), EC 3.6.3.22
   H2O [cytosol] + ATP [cytosol] + L-Leucine [extracellular space] => ADP [cytosol] + Phosphate [cytosol] + H+ [cytosol] + L-Leucine [cytosol]
   Genes: PCC8801_RS03520 or PCC8801_RS15665 or PCC8801_RS01605 or PCC8801_RS16605 or PCC8801_RS07670

2. spermidine transport via ABC system (rxn05175_c0), EC 3.6.3.31
   H2O [cytosol] + ATP [cytosol] + Spermidine [extracellular space] => ADP [cytosol] + Phosphate [cytosol] + H+ [cytosol] + Spermidine [cytosol]
   Genes: PCC8801_RS15905

3. putrescine transport via ABC system (rxn05163_c0), EC 3.6.3.31
   H2O [cytosol] + ATP [cytosol] + Putrescine [extracellular space] => ADP [cytosol] + Phosphate [cytosol] + H+ [cytosol] + Putrescine [cytosol]
   Genes: PCC8801_RS15905

4. ATP phosphohydrolase (polar-amino-acid-importing) (rxn05152_c0), EC 3.6.3.21
   H2O [cytosol] + ATP [cytosol] + L-Aspartate [extracellular space] => ADP [cytosol] + Phosphate [cytosol] + L-Aspartate [cytosol] + H+ [cytosol]
   Genes: PCC8801_RS13055

5. ATP phosphohydrolase (polar-amino-acid-importing) (rxn05146_c0), EC 3.6.3.21
   H2O [cytosol] + ATP [cytosol] + L-Glutamate [extracellular space] => ADP [cytosol] + Phosphate [cytosol] + L-Glutamate [cytosol] + H+ [cytosol]
   Genes: PCC8801_RS13055

6. Glycine betaine transport via ABC system (rxn05181_c0), EC 3.A.1.12.-
   H2O [cytosol] + ATP [cytosol] + BET [extracellular space] => ADP [cytosol] + Phosphate [cytosol] + H+ [cytosol] + BET [cytosol]
   Genes: PCC8801_RS18435

7. nonpolar-amino-acid-transporting ATPase (rxn05165_c0), EC 3.6.3.22
   H2O [cytosol] + ATP [cytosol] + L-Proline [extracellular space] => ADP [cytosol] + Phosphate [cytosol] + H+ [cytosol] + L-Proline [cytosol]
   Genes: PCC8801_RS18435

8. nonpolar-amino-acid-transporting ATPase (rxn05179_c0), EC 3.6.3.22
   H2O [cytosol] + ATP [cytosol] + L-Isoleucine [extracellular space] => ADP [cytosol] + Phosphate [cytosol] + H+ [cytosol] + L-Isoleucine [cytosol]
   Genes: PCC8801_RS03520 or PCC8801_RS15665 or PCC8801_RS01605 or PCC8801_RS16605 or PCC8801_RS07670

9. ATP phosphohydrolase (polar-amino-acid-importing) (rxn05155_c0), EC 3.6.3.21, 7.4.2.1
   H2O [cytosol] + ATP [cytosol] + L-Glutamine [extracellular space] => ADP [cytosol] + Phosphate [cytosol] + L-Glutamine [cytosol] + H+ [cytosol]
   Genes: PCC8801_RS05555

10. nonpolar-amino-acid-transporting ATPase (rxn05168_c0), EC 3.6.3.22
   H2O [cytosol] + ATP [cytosol] + L-Valine [extracellular space] => ADP [cytosol] + Phosphate [cytosol] + H+ [cytosol] + L-Valine [cytosol]
   Genes: PCC8801_RS03520 or PCC8801_RS15665 or PCC8801_RS01605 or PCC8801_RS16605 or PCC8801_RS07670

11. D-glucose transport via PEP:Pyr PTS (rxn05226_c0)
   D-Glucose [extracellular space] + Phosphoenolpyruvate [cytosol] => Pyruvate [cytosol] + D-glucose-6-phosphate [cytosol]